Steroid biosynthesis - Cryptococcus neoformans var. grubii H99
KEGG pathway cng00100
Organism: Cryptococcus neoformans var. grubii H99 (Eukaryotes > Fungi > Basidiomycetes > Tremellomycetes)
The steps and any description are KEGG's general ones. This genome's genes are matched to them by orthology.
Only part of this genome's gene assignments is listed here.
Class: Metabolism > Lipid metabolism

## Reactions
  trans,trans-Farnesyl diphosphate => Presqualene diphosphate. 2 trans,trans-Farnesyl diphosphate <=> Diphosphate + Presqualene diphosphate (R00702, EC 2.5.1.21). Catalysed by farnesyl-diphosphate farnesyltransferase: CNAG_07510.
  Presqualene diphosphate => Squalene. Presqualene diphosphate + NADPH + H+ <=> Diphosphate + Squalene + NADP+ (R02872, EC 2.5.1.21). Catalysed by farnesyl-diphosphate farnesyltransferase: CNAG_07510.
  Cholesterol ester => Cholesterol. Cholesterol ester + H2O <=> Cholesterol + Fatty acid (R01462, EC 3.1.1.13). Catalysed by lysosomal acid lipase/cholesteryl ester hydrolase: CNAG_00594.
